Thiamine diphosphate biosynthesis in Legionella wadsworthii

Class: Cofactor biosynthesis. Proteins placed by automatic annotation (unreviewed entries).

Sub-pathway: 4-methyl-5-(2-phosphoethyl)-thiazole from 5-(2-hydroxyethyl)-4-methylthiazole
Step 1 of 1: hydroxyethylthiazole kinase (EC 2.7.1.50). Genes: thiM (NCTC11532_01053, A0A378LPL2)
  5-(2-hydroxyethyl)-4-methylthiazole + ATP = 4-methyl-5-(2-phosphooxyethyl)-thiazole + ADP + H(+) [RHEA:24212]

Sub-pathway: thiamine phosphate from 4-amino-2-methyl-5-diphosphomethylpyrimidine and 4-methyl-5-(2-phosphoethyl)-thiazole
Step 1 of 1: thiamine phosphate synthase (EC 2.5.1.3). Genes: thiDE (NCTC11532_00966, A0A378LR01)
  2-[(2R,5Z)-2-carboxy-4-methylthiazol-5(2H)-ylidene]ethyl phosphate + 4-amino-2-methyl-5-(diphosphooxymethyl)pyrimidine + 2 H(+) = thiamine phosphate + CO2 + diphosphate [RHEA:47844]
  2-(2-carboxy-4-methylthiazol-5-yl)ethyl phosphate + 4-amino-2-methyl-5-(diphosphooxymethyl)pyrimidine + 2 H(+) = thiamine phosphate + CO2 + diphosphate [RHEA:47848]
  4-methyl-5-(2-phosphooxyethyl)-thiazole + 4-amino-2-methyl-5-(diphosphooxymethyl)pyrimidine + H(+) = thiamine phosphate + diphosphate [RHEA:22328]

Sub-pathway: thiamine diphosphate from thiamine phosphate
Step 1 of 1: thiamine-phosphate kinase (EC 2.7.4.16). Genes: thiL (NCTC11532_00860, A0A378LNW8)
  thiamine phosphate + ATP = thiamine diphosphate + ADP [RHEA:15913]

Not placed at a step:
Member: thiazole synthase (EC 2.8.1.10). Genes: thiG (NCTC11532_00965, A0A378LSH7)
  [ThiS sulfur-carrier protein]-C-terminal-Gly-aminoethanethioate + 2-iminoacetate + 1-deoxy-D-xylulose 5-phosphate = [ThiS sulfur-carrier protein]-C-terminal Gly-Gly + 2-[(2R,5Z)-2-carboxy-4-methylthiazol-5(2H)-ylidene]ethyl phosphate + 2 H2O + H(+) [RHEA:26297]
Other members. Genes: thiD (NCTC11532_01940, A0A378LV83)
